Riboflavin/FAD biosynthesis in Phreatobacter cathodiphilus S-12

Genome GCF_003008515.1 (Alphaproteobacteria); 8 of 12 orthologous groups present.

- ribA, GTP cyclohydrolase II (COG0807; EC 3.5.4.25): C6569_RS01505 (WP_106747181.1, 441 aa), C6569_RS07920 (WP_106748337.1, 373 aa), C6569_RS14205 (WP_106749473.1, 417 aa)
  GTP + 4 H2O = 2,5-diamino-6-hydroxy-4-(5-phosphoribosylamino)-pyrimidine + formate + 2 phosphate + 3 H(+)
- ArfB, 2-amino-5-formylamino-6-ribosylaminopyrimidin-4-one 5'-monophosphate deformylase (COG1402; EC 3.5.1.102): C6569_RS06680 (WP_106748109.1, 265 aa), C6569_RS07975 (WP_106748347.1, 258 aa), C6569_RS14170 (WP_106749466.1, 268 aa)
  2-amino-5-formylamino-6-(5-phospho-D-ribosylamino)pyrimidin-4(3H)-one + H2O = 2,5-diamino-6-(1-D-ribosylamino)pyrimidin-4(3H)-one 5'-phosphate + formate + H(+)
- RibD1, Diaminohydroxyphosphoribosylaminopyrimidine deaminase (COG0117; EC 3.5.4.26): C6569_RS04155 (WP_245898314.1, 376 aa)
  2,5-diamino-6-hydroxy-4-(5-phosphoribosylamino)-pyrimidine + H2O + H(+) = 5-amino-6-(5-phospho-D-ribosylamino)uracil + NH4(+)
- RibD2, 5-amino-6-(5-phosphoribosylamino)uracil reductase (COG1985; EC 1.1.1.193): C6569_RS04155 (WP_245898314.1, 376 aa)
  5-amino-6-(5-phospho-D-ribitylamino)uracil + NADP(+) = 5-amino-6-(5-phospho-D-ribosylamino)uracil + NADPH + H(+)
- RibB, 3,4-dihydroxy-2-butanone 4-phosphate synthase (COG0108; EC 4.1.99.12): C6569_RS01505 (WP_106747181.1, 441 aa)
  D-ribulose 5-phosphate = (2S)-2-hydroxy-3-oxobutyl phosphate + formate + H(+)
- RibE, 6,7-dimethyl-8-ribityllumazine synthase (COG0054; EC 2.5.1.78): C6569_RS04165 (WP_106747654.1, 161 aa)
  (2S)-2-hydroxy-3-oxobutyl phosphate + 5-amino-6-(D-ribitylamino)uracil = 6,7-dimethyl-8-(1-D-ribityl)lumazine + phosphate + 2 H2O + H(+)
- RibC, Riboflavin synthase (COG0307; EC 2.5.1.9): C6569_RS04160 (WP_106747653.1, 204 aa)
  2 6,7-dimethyl-8-(1-D-ribityl)lumazine + H(+) = 5-amino-6-(D-ribitylamino)uracil + riboflavin
- RibF1, FAD synthase (COG0196; EC 2.7.7.2): C6569_RS00215 (WP_106746961.1, 321 aa)
  FMN + ATP + H(+) = FAD + diphosphate
Not found in this genome: gch3 (COG2429), RibCA (COG1731), RifK (COG1339), RibL (COG0615)
